One subsystem of AGORA2 Coprococcus comes ATCC 27758, a genome-scale metabolic model of Coprococcus comes ATCC 27758, version 2.01: 23 reactions and 23 genes.

1. (S)-2-methylbutanoyl-CoA:oxygen 2,3-oxidoreductase, EC 1.3.8.1
   2 2-methylbutanoyl-CoA(4-) + O2 => 2 2-methylcrotonoyl-CoA(4-) + 2 Water  (cytosol)
   Genes: 470146.3.peg.1558

2. acyl-CoA dehydrogenase (Isobutiryl-CoA), EC 1.3.8.1
   2 isobutyryl-CoA(4-) + O2 => 2 2-Methylprop-2-enoyl-CoA + 2 Water  (cytosol)
   Genes: 470146.3.peg.1558

3. dihydroxy-acid dehydratase (2,3-dihydroxy-3-methylbutanoate), EC 4.2.1.9
   (R)-2,3-Dihydroxy-3-methylbutanoate => 3-methyl-2-oxobutanoate + Water  (cytosol)
   Genes: 470146.3.134.peg or 470146.3.2924.peg

4. 3-methyl-2-oxobutanoate synthase, EC 2.3.3.13, 4.1.3.12
   3-Carboxy-3-hydroxy-4-methylpentanoate + Coenzyme A + proton <=> 3-methyl-2-oxobutanoate + Acetyl-CoA + Water  (cytosol)
   Genes: 470146.3.2152.peg or 470146.3.331.peg

5. Valine Transaminase, EC 2.6.1.42, 2.6.1.6
   2-Oxoglutarate + L-valine <=> 3-methyl-2-oxobutanoate + L-glutamate  (cytosol)
   Genes: 470146.3.528_18.peg

6. Isoleucine Transaminase, EC 2.6.1.42
   2-Oxoglutarate + L-isoleucine <=> 3-methyl-2-oxopentanoate + L-glutamate  (cytosol)
   Genes: 470146.3.528_18.peg

7. Leucine Transaminase, EC 2.6.1.42, 2.6.1.6, 2.6.1.67
   2-Oxoglutarate + L-leucine <=> 4-methyl-2-oxopentanoate + L-glutamate  (cytosol)
   Genes: 470146.3.528_18.peg

8. (2R,3S)-3-methylmalate:NAD+ oxidoreductase
   D-erythro-3-Methylmalate + Nicotinamide adenine dinucleotide => 2-Oxobutanoate + Carbon dioxide + Nicotinamide adenine dinucleotide - reduced  (cytosol)
   Genes: 470146.3.2923.peg

9. (S)-2-Aceto-2-hydroxybutanoate pyruvate-lyase (carboxylating), EC 2.2.1.6
   2-Oxobutanoate + Hydroxy ethyl Thiamin diphosphate <=> (S)-2-Aceto-2-hydroxybutanoate + Thiamine diphosphate  (cytosol)
   Genes: 470146.3.2925_6.peg or 470146.3.398_7.peg or 470146.3.529_7.peg or 470146.3.530_6.peg

10. (S)-2-Aceto-2-hydroxybutanoate isomerase, EC 1.1.1.86, 5.4.99.3
   (S)-2-Aceto-2-hydroxybutanoate <=> (R)-3-Hydroxy-3-methyl-2-oxopentanoate  (cytosol)
   Genes: 470146.3.peg.397

11. (R)-2,3-Dihydroxy-3-methylpentanoate:NADP+ oxidoreductase, EC 1.1.1.86
   (R)-2,3-Dihydroxy-3-methylpentanoate + Nicotinamide adenine dinucleotide phosphate <=> (R)-3-Hydroxy-3-methyl-2-oxopentanoate + proton + Nicotinamide adenine dinucleotide phosphate - reduced  (cytosol)
   Genes: 470146.3.peg.397

12. ketol-acid reductoisomerase (2-Acetolactate), EC 1.1.1.86
   (S)-2-Aceto-2-hydroxybutanoate + proton + Nicotinamide adenine dinucleotide phosphate - reduced <=> (R)-2,3-Dihydroxy-3-methylpentanoate + Nicotinamide adenine dinucleotide phosphate  (cytosol)
   Genes: 470146.3.397.peg

13. Dihydroxy-acid dehydratase (2,3-dihydroxy-3-methylpentanoate), EC 4.2.1.9
   (R)-2,3-Dihydroxy-3-methylpentanoate => 3-methyl-2-oxopentanoate + Water  (cytosol)
   Genes: 470146.3.134.peg or 470146.3.2924.peg

14. pyruvatethiamin diphosphate acetaldehydetransferase, EC 2.2.1.6
   proton + Pyruvate + Thiamine diphosphate => Carbon dioxide + Hydroxy ethyl Thiamin diphosphate  (cytosol)
   Genes: (470146.3.peg.2925 and 470146.3.peg.398) or (470146.3.peg.529 and 470146.3.peg.530)

15. 2-Acetolactate pyruvate-lyase (carboxylating), EC 2.2.1.6
   (S)-2-Acetolactate + Thiamine diphosphate <=> Hydroxy ethyl Thiamin diphosphate + Pyruvate  (cytosol)
   Genes: 470146.3.2925_6.peg or 470146.3.398_7.peg or 470146.3.529_7.peg or 470146.3.530_6.peg

16. 3-isopropylmalate dehydrogenase (EC 1.1.1.85)
   3-Carboxy-2-hydroxy-4-methylpentanoate + Nicotinamide adenine dinucleotide <=> 3-Carboxy-4-methyl-2-oxopentanoate + proton + Nicotinamide adenine dinucleotide - reduced  (cytosol)
   Genes: 470146.3.2923.peg

17. 2-Oxo-4-methyl-3-carboxypentanoate decarboxylation, EC 1.1.1.85
   3-Carboxy-4-methyl-2-oxopentanoate + proton => 4-methyl-2-oxopentanoate + Carbon dioxide  (cytosol)

18. 3-isopropylmalate dehydratase, EC 4.2.1.33
   3-Carboxy-2-hydroxy-4-methylpentanoate <=> 2-Isopropylmaleate + Water  (cytosol)
   Genes: 470146.3.1438_15.peg or 470146.3.1439_16.peg or 470146.3.1440.peg or 470146.3.1441_16.peg

19. 2-isopropylmalate hydratase, EC 4.2.1.33
   2-Isopropylmaleate + Water <=> 3-Carboxy-3-hydroxy-4-methylpentanoate  (cytosol)
   Genes: 470146.3.1438_15.peg or 470146.3.1439_16.peg or 470146.3.1440.peg or 470146.3.1441_16.peg

20. ketol-acid reductoisomerase (2,3-dihydroxy-3-methylbutanoate), EC 1.1.1.86
   (R)-2,3-Dihydroxy-3-methylbutanoate + Nicotinamide adenine dinucleotide phosphate <=> (S)-2-Acetolactate + proton + Nicotinamide adenine dinucleotide phosphate - reduced  (cytosol)
   Genes: 470146.3.397.peg

21. (S)-2-Acetolactate isomerase, EC 5.4.99.3, 1.1.1.86
   (S)-2-Acetolactate <=> 2-Oxo-3-hydroxyisovalerate  (cytosol)
   Genes: 470146.3.397.peg

22. ketol-acid reductoisomerase (2,3-dihydroxy-3-methylbutanoate), EC 1.1.1.86
   (R)-2,3-Dihydroxy-3-methylbutanoate + Nicotinamide adenine dinucleotide phosphate <=> 2-Oxo-3-hydroxyisovalerate + proton + Nicotinamide adenine dinucleotide phosphate - reduced  (cytosol)
   Genes: 470146.3.397.peg

23. 2-Methylacetyl-CoA thiolase, EC 2.3.1.16
   2-methylacetoacetyl-CoA(4-) + Coenzyme A => Acetyl-CoA + Propanoyl-CoA  (cytosol)
   Genes: 470146.3.peg.1561 and 470146.3.peg.1565

Genes: 470146.3.peg.397, 470146.3.2152.peg, 470146.3.331.peg, 470146.3.2925_6.peg, 470146.3.398_7.peg, 470146.3.529_7.peg, 470146.3.530_6.peg, 470146.3.peg.2925, 470146.3.peg.398, 470146.3.peg.529, 470146.3.peg.530, 470146.3.peg.1558, 470146.3.397.peg, 470146.3.134.peg, 470146.3.2924.peg, 470146.3.528_18.peg, 470146.3.2923.peg, 470146.3.1438_15.peg, 470146.3.1439_16.peg, 470146.3.1440.peg, 470146.3.1441_16.peg, 470146.3.peg.1561, 470146.3.peg.1565

Subsystem: Valine, leucine, and isoleucine metabolism